Organism: Bacillus gobiensis. Proteins placed by automatic annotation (unreviewed entries).

Member: 3-hydroxyacyl-CoA dehydrogenase (EC 1.1.1.35). Genes: AM592_12435 (A0A0M3R9Z7)
  a (3S)-3-hydroxyacyl-CoA + NAD(+) = a 3-oxoacyl-CoA + NADH + H(+) [RHEA:22432]

Pathway: fatty acid beta-oxidation (lipid metabolism) in Bacillus gobiensis.
